L-arginine biosynthesis in Phallusia mammillata

Class: Amino-acid biosynthesis. Proteins placed by automatic annotation (unreviewed entries).

Sub-pathway: L-arginine from L-ornithine and carbamoyl phosphate
Step 2 of 3: argininosuccinate synthase (EC 6.3.4.5). Genes: Ass1 (A0A6F9D7R7)
  L-citrulline + L-aspartate + ATP = 2-(N(omega)-L-arginino)succinate + AMP + diphosphate + H(+) [RHEA:10932]
